SMCR8: predicted functional interactions
Reactome functional interaction network. Organism: Homo sapiens.

- SMCR8 has a predicted functional interaction (classifier score) with ACBD5 (0.89), C9ORF72 (0.94), RAB39B (0.91), RAB8A (0.91), WDR41 (0.91).